L-methionine biosynthesis via de novo pathway in Frankia canadensis

Class: Amino-acid biosynthesis. Proteins placed by automatic annotation (unreviewed entries).

Sub-pathway: L-homoserine from L-aspartate
Step 1 of 3: aspartate kinase (EC 2.7.2.4). Genes: ask (FRACA_250006, A0A2I2KRY6)
  L-aspartate + ATP = 4-phospho-L-aspartate + ADP [RHEA:23776]
Step 2 of 3: aspartate-semialdehyde dehydrogenase (EC 1.2.1.11). Genes: asd (FRACA_250007, A0A2I2KS01)
  L-aspartate 4-semialdehyde + phosphate + NADP(+) = 4-phospho-L-aspartate + NADPH + H(+) [RHEA:24284]
Step 3 of 3: homoserine dehydrogenase (EC 1.1.1.3). Genes: hom (FRACA_260033, A0A2I2KSF1)
  L-homoserine + NAD(+) = L-aspartate 4-semialdehyde + NADH + H(+) [RHEA:15757]
  L-homoserine + NADP(+) = L-aspartate 4-semialdehyde + NADPH + H(+) [RHEA:15761]

Sub-pathway: L-methionine from L-homocysteine (MetH route)
Step 1 of 1: methionine synthase (EC 2.1.1.13). Genes: metH (FRACA_370006, A0A2I2KVP0)
  (6S)-5-methyl-5,6,7,8-tetrahydrofolate + L-homocysteine = (6S)-5,6,7,8-tetrahydrofolate + L-methionine [RHEA:11172]

Sub-pathway: O-acetyl-L-homoserine from L-homoserine
Step 1 of 1: homoserine O-acetyltransferase (EC 2.3.1.31). Genes: metX (FRACA_120027, A0A2I2KJY8)
  L-homoserine + acetyl-CoA = O-acetyl-L-homoserine + CoA [RHEA:13701]
